Cell cycle organisation > mitosis and meiosis > meiotic recombination > meiotic crossover > class I interference-sensitive crossover pathway > SHOC1-PTD heterodimer
Trochodendron aralioides, MapMan bin assignment (PLAZA 5.0)

Identifier: 13.3.5.5.1.4
Parent bin: Cell cycle organisation > mitosis and meiosis > meiotic recombination > meiotic crossover > class I interference-sensitive crossover pathway
Child terms with annotated genes: Cell cycle organisation > mitosis and meiosis > meiotic recombination > meiotic crossover > class I interference-sensitive crossover pathway > SHOC1-PTD heterodimer > component PTD (1); Cell cycle organisation > mitosis and meiosis > meiotic recombination > meiotic crossover > class I interference-sensitive crossover pathway > SHOC1-PTD heterodimer > endonuclease component SHOC1/ZIP2 (1)

Cell cycle organisation > mitosis and meiosis > meiotic recombination > meiotic crossover > class I interference-sensitive crossover pathway > SHOC1-PTD heterodimer > component PTD (1):
- TAR625G0361

Cell cycle organisation > mitosis and meiosis > meiotic recombination > meiotic crossover > class I interference-sensitive crossover pathway > SHOC1-PTD heterodimer > endonuclease component SHOC1/ZIP2 (1):
TAR367G0001
